Hydrogen sulfide biosynthesis in Sphingomonas chungangi

Class: Sulfur metabolism. Proteins placed by automatic annotation (unreviewed entries).

Sub-pathway: sulfite from sulfate
Step 1 of 3: sulfate adenylyltransferase (EC 2.7.7.4). Genes: cysD (HZF05_01160, A0A838L2D8)
  sulfate + ATP + H(+) = adenosine 5'-phosphosulfate + diphosphate [RHEA:18133]
Step 1 of 3: sulfate adenylyltransferase (EC 2.7.7.4); adenylyl-sulfate kinase (EC 2.7.1.25). Genes: cysN (HZF05_01155, A0A838L021)
  sulfate + ATP + H(+) = adenosine 5'-phosphosulfate + diphosphate [RHEA:18133]
  adenosine 5'-phosphosulfate + ATP = 3'-phosphoadenylyl sulfate + ADP + H(+) [RHEA:24152]
